Organism: Homo sapiens

Components:
- GPT (Alanine aminotransferase 1, UniProt P24298)
- GPT2 (Alanine aminotransferase 2, UniProt Q8TD30)

hu.MAP: huMAP3_00613.1
Evidence: machine learning method evidence used in automatic assertion (ECO:0008004)

Complex: Predicted complex GPT-GPT2
Complex Portal accession: CPX-11669